Protein homeostasis > proteolysis > cysteine-type peptidase activities > C97-class peptidase (PPPDE)
Spirodela polyrhiza, MapMan bin assignment (MapMan store resource 545)

Identifier: 19.4.1.7
Parent bin: Protein homeostasis > proteolysis > cysteine-type peptidase activities

Genes assigned to this bin (7):
spipo0g0093900, spipo11g0020700, spipo14g0015300, spipo17g0007200, spipo1g0008000, spipo21g0033200, spipo2g0100700
